Organism: Gossypium hirsutum
Source: MapMan bin assignment (PLAZA 5.0)

Genes assigned to this bin (10):
Gohir.D04G067300, Gohir.A06G210000, Gohir.D13G099100, Gohir.D10G024700, Gohir.A10G024000, Gohir.A13G086200, Gohir.A05G329200, Gohir.A03G157500, Gohir.D02G180700, Gohir.D06G211001

MapMan bin: Vesicle trafficking > post-Golgi trafficking > clathrin coated vesicle (CCV) machinery > clathrin triskelion structure > light chain
Identifier: 22.3.1.1.2
Parent bin: Vesicle trafficking > post-Golgi trafficking > clathrin coated vesicle (CCV) machinery > clathrin triskelion structure
